CDP-diacylglycerol biosynthesis in Aspergillus bertholletiae

Class: Phospholipid metabolism. Proteins placed by automatic annotation (unreviewed entries).

Sub-pathway: CDP-diacylglycerol from sn-glycerol 3-phosphate
Step 3 of 3: phosphatidate cytidylyltransferase (EC 2.7.7.41). Genes: BDV26DRAFT_260984 (A0A5N7BAC8)
  a 1,2-diacyl-sn-glycero-3-phosphate + CTP + H(+) = a CDP-1,2-diacyl-sn-glycerol + diphosphate [RHEA:16229]

Not placed at a step:
Other members. Genes: BDV26DRAFT_189892 (A0A5N7B9J3)
